Organism: Flavivirga eckloniae. Proteins placed by automatic annotation (unreviewed entries).

Sub-pathway: XMP from IMP
Step 1 of 1: IMP dehydrogenase (EC 1.1.1.205). Genes: guaB (C1H87_04840, A0A2K9PM18)
  IMP + NAD(+) + H2O = XMP + NADH + H(+) [RHEA:11708]

Pathway: XMP biosynthesis via de novo pathway (purine metabolism) in Flavivirga eckloniae.
